Organism: Bacillus timonensis. Proteins placed by automatic annotation (unreviewed entries).

Member: anhydro-N-acetylmuramic acid kinase (EC 2.7.1.170). Genes: anmK (E1I69_06275, A0A4S3PVG4)
  1,6-anhydro-N-acetyl-beta-muramate + ATP + H2O = N-acetyl-D-muramate 6-phosphate + ADP + H(+) [RHEA:24952]

Pathway: peptidoglycan recycling (cell wall biogenesis) in Bacillus timonensis.
